# Vitamin B6 metabolism - Proteiniclasticum sp. QWL-01
KEGG pathway proq00750
Organism: Proteiniclasticum sp. QWL-01 (Prokaryotes > Bacteria > Clostridia > Proteiniclasticum)
Derived from the reference map by orthology, which does not show that the pathway is active here.
Only part of this genome's gene assignments is listed here.
Class: Metabolism > Metabolism of cofactors and vitamins

Reactions:
  2-Oxo-3-hydroxy-4-phosphobutanoate <=> O-Phospho-4-hydroxy-L-threonine. O-Phospho-4-hydroxy-L-threonine + 2-Oxoglutarate <=> 2-Oxo-3-hydroxy-4-phosphobutanoate + L-Glutamate (R05085, EC 2.6.1.52). Catalysed by phosphoserine aminotransferase: serC (P6M73_01200).
  D-Ribose 5-phosphate + D-Glyceraldehyde 3-phosphate + L-Glutamine => Pyridoxal phosphate. D-Ribose 5-phosphate + D-Glyceraldehyde 3-phosphate + L-Glutamine <=> Pyridoxal phosphate + L-Glutamate + 3 H2O + Orthophosphate (R10089, EC 4.3.3.6). Catalysed by pyridoxal 5'-phosphate synthase pdxS subunit: pdxS (P6M73_06335); pyridoxal 5'-phosphate synthase pdxT subunit: pdxT (P6M73_06340).
  O-Phospho-4-hydroxy-L-threonine => 4-Hydroxy-L-threonine. O-Phospho-4-hydroxy-L-threonine + H2O <=> 4-Hydroxy-L-threonine + Orthophosphate (R05086, EC 4.2.3.1). Catalysed by threonine synthase: thrC (P6M73_14730).

Modules complete in this genome:
  Pyridoxal phosphate biosynthesis, R5P + glyceraldehyde-3P + glutamine => pyridoxal-P (M00916)
